A KEGG organism pathway
Organism: Helicobacter enhydrae (Prokaryotes > Bacteria > Campylobacterota > Helicobacter)
The steps and any description are KEGG's general ones. This genome's genes are matched to them by orthology.

Reaction sequence 1 (genes listed for only part of it)
(1) Formaldehyde => Glycerone. Reaction R01440. No gene is listed for this step.
(2) Glycerone => Glycerone phosphate. Reaction R01011. No gene is listed for this step.
(3) Glycerone phosphate <=> D-Fructose 1,6-bisphosphate. D-Fructose 1,6-bisphosphate <=> Glycerone phosphate + D-Glyceraldehyde 3-phosphate (R01068, EC 4.1.2.13). Catalysed by fructose-bisphosphate aldolase, class II: BBW65_01295.
(4) D-Fructose 1,6-bisphosphate => D-Fructose 6-phosphate. D-Fructose 1,6-bisphosphate + H2O <=> D-Fructose 6-phosphate + Orthophosphate (R00762, EC 3.1.3.11). Catalysed by fructose-1,6-bisphosphatase I: BBW65_06895.

Further reactions
- Glycine => L-Serine. 5,10-Methylenetetrahydrofolate + Glycine + H2O <=> Tetrahydrofolate + L-Serine (R00945, EC 2.1.2.1). Catalysed by glycine hydroxymethyltransferase: glyA (BBW65_07295).
- 2-Phospho-D-glycerate <=> Phosphoenolpyruvate. 2-Phospho-D-glycerate <=> Phosphoenolpyruvate + H2O (R00658, EC 4.2.1.11). Catalysed by enolase 1/2/3: BBW65_07500.
- Acetate <=> Acetyl phosphate. ATP + Acetate <=> ADP + Acetyl phosphate (R00315, EC 2.7.2.1). Catalysed by acetate kinase: BBW65_02380.
- Acetyl phosphate <=> Acetyl-CoA. Acetyl-CoA + Orthophosphate <=> CoA + Acetyl phosphate (R00230, EC 2.3.1.8). Catalysed by phosphate acetyltransferase: BBW65_02385.
- L-Serine => 5,10-Methylenetetrahydromethanopterin. L-Serine + 5,6,7,8-Tetrahydromethanopterin <=> 5,10-Methylenetetrahydromethanopterin + Glycine + H2O (R09099, EC 2.1.2.1). Catalysed by glycine hydroxymethyltransferase: glyA.
- 2-Phospho-D-glycerate <=> 3-Phospho-D-glycerate (R01518, EC 5.4.2.12). Catalysed by 2,3-bisphosphoglycerate-independent phosphoglycerate mutase: BBW65_03195.
- Formate => CO2. Formate + NAD+ <=> H+ + CO2 + NADH (R00519, EC 1.17.1.9). Catalysed by formate dehydrogenase major subunit: BBW65_03210; formate dehydrogenase iron-sulfur subunit: BBW65_03205; formate dehydrogenase subunit gamma: BBW65_03200.
- Acetyl-CoA => Pyruvate. 2 Reduced ferredoxin + Acetyl-CoA + CO2 + 2 H+ <=> 2 Oxidized ferredoxin + Pyruvate + CoA (R01196, EC 1.2.7.1). Catalysed by pyruvate ferredoxin oxidoreductase alpha subunit: BBW65_00545; pyruvate ferredoxin oxidoreductase beta subunit: BBW65_00550; pyruvate ferredoxin oxidoreductase delta subunit: porD (BBW65_00540); pyruvate ferredoxin oxidoreductase gamma subunit: porC (BBW65_00535).
- Pyruvate => Phosphoenolpyruvate. ATP + Pyruvate + H2O <=> AMP + Phosphoenolpyruvate + Orthophosphate (R00199, EC 2.7.9.2). Catalysed by pyruvate, water dikinase: BBW65_06095.
- Trimethylamine N-oxide => Trimethylamine. Trimethylamine + 2 Ferricytochrome c + H2O <=> Trimethylamine N-oxide + 2 Ferrocytochrome c + 2 H+ (R02560, EC 1.7.2.3). Catalysed by trimethylamine-N-oxide reductase (cytochrome c): BBW65_02130.

This pathway is Methane metabolism - Helicobacter enhydrae.
KEGG pathway het00680
Class: Metabolism > Energy metabolism
